Glutathione biosynthesis in Neisseria dentiae

Class: Sulfur metabolism. Proteins placed by automatic annotation (unreviewed entries).

Sub-pathway: glutathione from L-cysteine and L-glutamate
Step 2 of 2: glutathione synthase (EC 6.3.2.3). Genes: gshB (BWD09_09535, A0A1X3D5W4)
  gamma-L-glutamyl-L-cysteine + glycine + ATP = glutathione + ADP + phosphate + H(+) [RHEA:13557]
